A KEGG organism pathway
Organism: Bartonella kosoy (Prokaryotes > Bacteria > Alphaproteobacteria > Bartonella)
The steps and any description are KEGG's general ones. This genome's genes are matched to them by orthology.

Reaction sequence 1 (genes listed for only part of it):
1) GTP => 2,5-Diamino-6-(5-phospho-D-ribosylamino)pyrimidin-4(3H)-one. GTP + 4 H2O <=> Formate + 2,5-Diamino-6-(5-phospho-D-ribosylamino)pyrimidin-4(3H)-one + 2 Orthophosphate (R00425, EC 3.5.4.25). Catalysed by 3,4-dihydroxy 2-butanone 4-phosphate synthase / GTP cyclohydrolase II: ribB (D1093_04850).
2) 2,5-Diamino-6-(5-phospho-D-ribosylamino)pyrimidin-4(3H)-one => 5-Amino-6-(5'-phosphoribosylamino)uracil. 2,5-Diamino-6-(5-phospho-D-ribosylamino)pyrimidin-4(3H)-one + H2O <=> 5-Amino-6-(5'-phosphoribosylamino)uracil + Ammonia (R03459, EC 3.5.4.26). Catalysed by diaminohydroxyphosphoribosylaminopyrimidine deaminase / 5-amino-6-(5-phosphoribosylamino)uracil reductase: ribD (D1093_07045).
3) 5-Amino-6-(5'-phosphoribosylamino)uracil => 5-Amino-6-(5'-phospho-D-ribitylamino)uracil. 5-Amino-6-(5'-phospho-D-ribitylamino)uracil + NADP+ <=> 5-Amino-6-(5'-phosphoribosylamino)uracil + NADPH + H+ (R03458, EC 1.1.1.193). Catalysed by diaminohydroxyphosphoribosylaminopyrimidine deaminase / 5-amino-6-(5-phosphoribosylamino)uracil reductase: ribD.
4) 5-Amino-6-(5'-phospho-D-ribitylamino)uracil => 5-Amino-6-(1-D-ribitylamino)uracil. Reaction R07280. No gene is listed for this step.
5) New starting compound: D-Ribulose 5-phosphate => L-3,4-Dihydroxybutan-2-one 4-phosphate. D-Ribulose 5-phosphate <=> L-3,4-Dihydroxybutan-2-one 4-phosphate + Formate (R07281, EC 4.1.99.12). Catalysed by 3,4-dihydroxy 2-butanone 4-phosphate synthase / GTP cyclohydrolase II: ribB.
6) 5-Amino-6-(1-D-ribitylamino)uracil + L-3,4-Dihydroxybutan-2-one 4-phosphate => 6,7-Dimethyl-8-(D-ribityl)lumazine. 5-Amino-6-(1-D-ribitylamino)uracil + L-3,4-Dihydroxybutan-2-one 4-phosphate <=> 6,7-Dimethyl-8-(D-ribityl)lumazine + 2 H2O + Orthophosphate (R04457, EC 2.5.1.78). Catalysed by 6,7-dimethyl-8-ribityllumazine synthase: D1093_07035.
7) 6,7-Dimethyl-8-(D-ribityl)lumazine => Riboflavin. 2 6,7-Dimethyl-8-(D-ribityl)lumazine <=> Riboflavin + 5-Amino-6-(1-D-ribitylamino)uracil (R00066, EC 2.5.1.9). Catalysed by riboflavin synthase: D1093_07040.
8) Riboflavin => FMN. ATP + Riboflavin <=> ADP + FMN (R00549, EC 2.7.1.26). Catalysed by riboflavin kinase / FMN adenylyltransferase: D1093_08845.
9) FMN => FAD. ATP + FMN <=> Diphosphate + FAD (R00161, EC 2.7.7.2). Catalysed by riboflavin kinase / FMN adenylyltransferase: D1093_08845.

Compounds on the reference map, across all species:
FAD; GTP; FMN; D-Ribulose 5-phosphate; Dimethylallyl diphosphate; Riboflavin; Ribitol; Reduced riboflavin; 5-Amino-6-(5'-phosphoribosylamino)uracil; 2,5-Diamino-6-(5-phospho-D-ribosylamino)pyrimidin-4(3H)-one; FADH2; Prenol; Lumichrome; Reduced FMN; Dimethylbenzimidazole; 6,7-Dimethyl-8-(D-ribityl)lumazine; 5-Amino-6-(5'-phospho-D-ribitylamino)uracil; 5-Amino-6-(1-D-ribitylamino)uracil; 7-Hydroxy-6-methyl-8-ribityllumazine; L-3,4-Dihydroxybutan-2-one 4-phosphate; 2-Amino-5-formylamino-6-(5-phospho-D-ribosylamino)pyrimidin-4(3H)-one; 2,5-Diamino-6-(5-phospho-D-ribitylamino)pyrimidin-4(3H)-one; Dimethylallyl phosphate; Prenylated FMNH2

Name of this pathway: Riboflavin metabolism - Bartonella kosoy
KEGG pathway bky00740
Class: Metabolism > Metabolism of cofactors and vitamins

Related pathways:
  Pentose phosphate pathway; Pentose and glucuronate interconversions; Purine metabolism; Porphyrin metabolism; Terpenoid backbone biosynthesis
